A KEGG organism pathway
Organism: Dipodomys spectabilis (banner-tailed kangaroo rat) (Eukaryotes > Animals > Mammals > Rodents)
Derived from the reference map by orthology, which does not show that the pathway is active here.

## Interactions and regulation (reference wiring, genes placed by orthology)
- Egf activates Egfr.
- Egfr activates Plcg1, 122103309 [STAT5A]/122100261 [STAT5B], Crkl/Crk and Shc1 group (Shc1, Shc2, Shc3, Shc4) by phosphorylation.
- Egfr activates Src and Grb2.
- Plcg1 is linked to Camk2b group (Camk2b, Camk2d, Camk2g, Camk2a) via D-myo-Inositol 1,4,5-trisphosphate.
- Plcg1 is linked to Prkca/Prkcb/Prkcg via Diacylglycerol.
- Src activates Ptk2 by phosphorylation.
- Crkl/Crk activates Abl1/Abl2.
- Shc1 group activates Grb2.
- Grb2 activates Sos1/Sos2.
- Sos1/Sos2 activates Hras/Kras/Nras.
- Hras/Kras/Nras activates Braf/Raf1/Araf.
- Braf/Raf1/Araf activates Map2k1/Map2k2 by phosphorylation.
- Map2k1/Map2k2 activates Mapk1/Mapk3 by phosphorylation.
- Mapk1/Mapk3 activates Myc and Elk1 by phosphorylation.
- Grb2 activates Gab1.
- Gab1 activates Pik3cb group (Pik3cb, Pik3cd, Pik3ca, Pik3r2, Pik3r1, 122123339 [PIK3CA_B_D], 122108047 [PIK3R1_2_3]).
- Pik3cb group is linked to Akt2/Akt1/Akt3 via Phosphatidylinositol-3,4,5-trisphosphate.
- Akt2/Akt1/Akt3 activates Mtor by phosphorylation.
- Akt2/Akt1/Akt3 inhibits Bad, Gsk3b, Cdkn1b and Cdkn1a by phosphorylation.
- Mtor activates Rps6kb2/Rps6kb1 by phosphorylation.
- Mtor inhibits Eif4ebp1 by phosphorylation.
- Egfr activates Plcg1, Cbl/Cblb, 122103309 [STAT5A]/122100261 [STAT5B] and Crkl/Crk by phosphorylation.
- Egfr activates Src and Grb2.
- Egfr acts indirectly on Nck1/Nck2.
- Nck1/Nck2 activates Pak1 group (Pak1, Pak2, Pak3, Pak4, Pak5, 122114535 [PAK6]).
- Pak1 group acts indirectly on Map2k4/Map2k7.
- Map2k4/Map2k7 activates Mapk10/Mapk9/Mapk8 by phosphorylation.
- Mapk10/Mapk9/Mapk8 activates Jun and Elk1 by phosphorylation.
- Tgfa activates Egfr.
- Areg activates Egfr.
- Btc activates Egfr and Erbb4.
- Erbb4 activates Shc1 group by phosphorylation.
- Erbb4 activates Grb2 and Pik3cb group.
- Erbb4 activates 122103309 [STAT5A]/122100261 [STAT5B] by phosphorylation.
- Hbegf activates Egfr and Erbb4.
- Ereg activates Egfr and Erbb4.
- Erbb2 activates Shc1 group by phosphorylation.
- Erbb2 activates Grb2.
- Nrg1 activates Erbb3 and Erbb4.
- Erbb3 activates Pik3cb group.
- Nrg2 activates Erbb3 and Erbb4.
- The complex of Erbb3 + Erbb2 activates Shc1 group by phosphorylation.
- The complex of Erbb3 + Erbb2 activates Grb2.
- Nrg3 activates Erbb4.
- Nrg4 activates Erbb4.
- The complex of Erbb4 + Erbb2 activates Shc1 group by phosphorylation.
- The complex of Erbb4 + Erbb2 activates Grb2 and Pik3cb group.

## Genes
- Egf (122127051): pro-epidermal growth factor [K04357]
- Tgfa (122125176): protransforming growth factor alpha [K08774]
- Areg (122106898): amphiregulin [K09782]
- Egfr (122112209): epidermal growth factor receptor isoform X1 [K04361; EC 2.7.10.1]
- Erbb2 (122103204): receptor tyrosine-protein kinase erbB-2 [K05083; EC 2.7.10.1]
- Plcg1 (122120202): 1-phosphatidylinositol 4,5-bisphosphate phosphodiesterase gamma-1 [K01116; EC 3.1.4.11]
- Camk2b (122128054): calcium/calmodulin-dependent protein kinase type II subunit beta [K04515; EC 2.7.11.17]
- Camk2d (122123175): calcium/calmodulin-dependent protein kinase type II subunit delta isoform X1 [K04515; EC 2.7.11.17]
- Camk2g (122116510): calcium/calmodulin-dependent protein kinase type II subunit gamma isoform X1 [K04515; EC 2.7.11.17]
- Camk2a (122118130): calcium/calmodulin-dependent protein kinase type II subunit alpha isoform X1 [K04515; EC 2.7.11.17]
- Prkca (122128350): protein kinase C alpha type [K02677; EC 2.7.11.13]
- Prkcb (122116145): protein kinase C beta type isoform X1 [K19662; EC 2.7.11.13]
- Prkcg (122110671): protein kinase C gamma type isoform X1 [K19663; EC 2.7.11.13]
- Cbl (122110362): E3 ubiquitin-protein ligase CBL [K04707; EC 2.3.2.27]
- Cblb (122105546): E3 ubiquitin-protein ligase CBL-B isoform X1 [K22517; EC 2.3.2.27]
- 122103309: signal transducer and activator of transcription 5A-like [K11223]
- 122100261: signal transducer and activator of transcription 5B isoform X1 [K11224]
- Src (122120491): proto-oncogene tyrosine-protein kinase Src [K05704; EC 2.7.10.2]
- Ptk2 (122125312): focal adhesion kinase 1 isoform X1 [K05725; EC 2.7.10.2]
- Crkl (122095902): crk-like protein [K04438]
- Crk (122102190): adapter molecule crk isoform X1 [K04438]
- Abl1 (122108952): tyrosine-protein kinase ABL1 isoform X1 [K06619; EC 2.7.10.2]
- Abl2 (122103748): tyrosine-protein kinase ABL2 isoform X1 [K08887; EC 2.7.10.2]
- Nck1 (122099865): cytoplasmic protein NCK1 isoform X1 [K07365]
- Nck2 (122121340): cytoplasmic protein NCK2 [K19862]
- Pak1 (122115583): serine/threonine-protein kinase PAK 1 [K04409; EC 2.7.11.1]
- Pak2 (122097055): serine/threonine-protein kinase PAK 2 [K04410; EC 2.7.11.1]
- Pak3 (122116371): serine/threonine-protein kinase PAK 3 isoform X1 [K05733; EC 2.7.11.1]
- Pak4 (122097586): serine/threonine-protein kinase PAK 4 isoform X1 [K05734; EC 2.7.11.1]
- Pak5 (122120469): serine/threonine-protein kinase PAK 5 [K05736; EC 2.7.11.1]
- 122114535: serine/threonine-protein kinase PAK 6 [K05735; EC 2.7.11.1]
- Map2k4 (122119529): dual specificity mitogen-activated protein kinase kinase 4 isoform X1 [K04430; EC 2.7.12.2]
- Map2k7 (122119668): dual specificity mitogen-activated protein kinase kinase 7 isoform X1 [K04431; EC 2.7.12.2]
- Mapk10 (122097824): mitogen-activated protein kinase 10 isoform X1 [K04440; EC 2.7.11.24]
- Mapk9 (122115378): mitogen-activated protein kinase 9 isoform X1 [K04440; EC 2.7.11.24]
- Mapk8 (122116492): mitogen-activated protein kinase 8 isoform X1 [K04440; EC 2.7.11.24]
- Jun (122108943): transcription factor AP-1 [K04448]
- Elk1 (122098786): ETS domain-containing protein Elk-1 isoform X1 [K04375]
- Btc (122106744): probetacellulin [K09783]
- Hbegf (122118157): proheparin-binding EGF-like growth factor [K08523]
- Ereg (122106918): proepiregulin [K09784]
- Erbb3 (122124201): receptor tyrosine-protein kinase erbB-3 [K05084; EC 2.7.10.1]
- Nrg1 (122126631): pro-neuregulin-1, membrane-bound isoform isoform X1 [K05455]
- Nrg2 (122118158): pro-neuregulin-2, membrane-bound isoform isoform X1 [K05456]
- Erbb4 (122107486): receptor tyrosine-protein kinase erbB-4 [K05085; EC 2.7.10.1]
- Shc1 (122109169): SHC-transforming protein 1 isoform X1 [K06279]
- Shc2 (122122823): SHC-transforming protein 2 [K17447]
- Shc3 (122113790): SHC-transforming protein 3 [K17448]
- Shc4 (122114464): LOW QUALITY PROTEIN: SHC-transforming protein 4 [K17449]
- Grb2 (122128376): growth factor receptor-bound protein 2 isoform X1 [K04364]
- Sos1 (122104519): son of sevenless homolog 1 isoform X1 [K03099]
- Sos2 (122106484): son of sevenless homolog 2 [K03099]
- Hras (122095011): GTPase HRas isoform X1 [K02833]
- Kras (122098841): GTPase KRas isoform X1 [K07827]
- Nras (122118367): GTPase NRas [K07828]
- Araf (122098764): serine/threonine-protein kinase A-Raf [K08845; EC 2.7.11.1]
- Braf (122105936): serine/threonine-protein kinase B-raf isoform X1 [K04365; EC 2.7.11.1]
- Raf1 (122107826): RAF proto-oncogene serine/threonine-protein kinase isoform X1 [K04366; EC 2.7.11.1]
- Map2k1 (122114391): dual specificity mitogen-activated protein kinase kinase 1 isoform X1 [K04368; EC 2.7.12.2]
- Map2k2 (122099331): dual specificity mitogen-activated protein kinase kinase 2 [K04369; EC 2.7.12.2]
- Mapk1 (122095844): mitogen-activated protein kinase 1 [K04371; EC 2.7.11.24]
- Mapk3 (122096287): mitogen-activated protein kinase 3 [K04371; EC 2.7.11.24]
- Myc (122102408): myc proto-oncogene protein [K04377]
- Gab1 (122127211): GRB2-associated-binding protein 1 isoform X1 [K09593]
- Nrg3 (122116565): pro-neuregulin-3, membrane-bound isoform isoform X1 [K05457]
- Nrg4 (122123409): pro-neuregulin-4, membrane-bound isoform [K05458]
- Pik3cb (122095294): phosphatidylinositol 4,5-bisphosphate 3-kinase catalytic subunit beta isoform [K00922; EC 2.7.1.153]
- Pik3cd (122121501): phosphatidylinositol 4,5-bisphosphate 3-kinase catalytic subunit delta isoform isoform X1 [K00922; EC 2.7.1.153]
- Pik3ca (122107232): phosphatidylinositol 4,5-bisphosphate 3-kinase catalytic subunit alpha isoform [K00922; EC 2.7.1.153]
- 122123339: phosphatidylinositol 4,5-bisphosphate 3-kinase catalytic subunit delta isoform-like [K00922; EC 2.7.1.153]
- 122108047: phosphoinositide-3-kinase regulatory subunit alpha/beta/delta [K02649]
- Pik3r2 (122100872): LOW QUALITY PROTEIN: phosphatidylinositol 3-kinase regulatory subunit beta [K02649]
- Pik3r1 (122117343): phosphatidylinositol 3-kinase regulatory subunit alpha isoform X1 [K02649]
- Akt2 (122097416): RAC-beta serine/threonine-protein kinase [K04456; EC 2.7.11.1]
- Akt1 (122101263): RAC-alpha serine/threonine-protein kinase [K04456; EC 2.7.11.1]
- Akt3 (122126696): RAC-gamma serine/threonine-protein kinase isoform X1 [K04456; EC 2.7.11.1]
- Mtor (122121508): serine/threonine-protein kinase mTOR [K07203; EC 2.7.11.1]
- Rps6kb2 (122105362): ribosomal protein S6 kinase beta-2 isoform X1 [K04688; EC 2.7.11.1]
- Rps6kb1 (122117335): ribosomal protein S6 kinase beta-1 isoform X1 [K04688; EC 2.7.11.1]
- Eif4ebp1 (122107645): eukaryotic translation initiation factor 4E-binding protein 1 [K07205]
- Bad (122105036): bcl2-associated agonist of cell death isoform X1 [K02158]
- Gsk3b (122096813): glycogen synthase kinase-3 beta [K03083; EC 2.7.11.26]
- Cdkn1b (122101247): cyclin-dependent kinase inhibitor 1B [K06624]
- Cdkn1a (122111380): cyclin-dependent kinase inhibitor 1 [K06625]

## Compounds on the reference map, across all species
Calcium cation; Diacylglycerol; D-myo-Inositol 1,4,5-trisphosphate; Phosphatidylinositol-3,4,5-trisphosphate

Name of this pathway: ErbB signaling pathway - Dipodomys spectabilis (banner-tailed kangaroo rat)
KEGG pathway dsp04012
Class: Environmental Information Processing > Signal transduction

The ErbB family of receptor tyrosine kinases (RTKs) couples binding of extracellular growth factor ligands to intracellular signaling pathways regulating diverse biologic responses, including proliferation, differentiation, cell motility, and survival. Ligand binding to the four closely related members of this RTK family -epidermal growth factor receptor (EGFR, also known as ErbB-1 or HER1), ErbB-2 (HER2), ErbB-3 (HER3), and ErbB-4 (HER4)-induces the formation of receptor homo- and heterodimers and the activation of the intrinsic kinase domain, resulting in phosphorylation on specific tyrosine residues (pY) within the cytoplasmic tail. Signaling effectors containing binding pockets for pY-containing peptides are recruited to activated receptors and induce the various signaling pathways. The Shc- and/or Grb2-activated mitogen-activated protein kinase (MAPK) pathway is a common target downstream of all ErbB receptors. Similarly, the phosphatidylinositol-3-kinase (PI-3K) pathway is directly or indirectly activated by most ErbBs. Several cytoplasmic docking proteins appear to be recruited by specific ErbB receptors and less exploited by others. These include the adaptors Crk, Nck, the phospholipase C gamma (PLCgamma), the intracellular tyrosine kinase Src, or the Cbl E3 ubiquitin protein ligase.

## Related pathways
- MAPK signaling pathway; Calcium signaling pathway; Cell cycle; mTOR signaling pathway; PI3K-Akt signaling pathway; Pancreatic cancer; Endometrial cancer; Glioma; Non-small cell lung cancer
